Photosynthesis > photophosphorylation > photosystem II > PS-II complex > oxygen-evolving center (OEC) extrinsic components > component OEC23/PsbP
Brassica oleracea, MapMan bin assignment (PLAZA 5.0)

Identifier: 1.1.1.2.2.2
Parent bin: Photosynthesis > photophosphorylation > photosystem II > PS-II complex > oxygen-evolving center (OEC) extrinsic components

Genes assigned to this bin (4):
BolC4t23513H, BolC5t29259H, BolC8t52634H, BolC8t47063H
